Xylan degradation in Ascochyta rabiei

Class: Glycan degradation. Proteins placed by automatic annotation (unreviewed entries).

Other members. Genes: ST47_g4943 (A0A163EXS4), ST47_g3960 (A0A163GPB8), xyn (ST47_g1991, A0A163KBM1)
